Organism: Geothermobacter ehrlichii. Proteins placed by automatic annotation (unreviewed entries).

Sub-pathway: (S)-malate from fumarate
Step 1 of 1: fumarate hydratase (EC 4.2.1.2). Genes: fumC (EDC39_11911, A0A5D3WG27)
  (S)-malate = fumarate + H2O [RHEA:12460]

Sub-pathway: isocitrate from oxaloacetate
Step 2 of 2: aconitate hydratase (EC 4.2.1.3); 2-methylisocitrate dehydratase (EC 4.2.1.99). Genes: EDC39_10451 (A0A5D3WLP2), EDC39_10178 (A0A5D3WQQ4)
  citrate = D-threo-isocitrate [RHEA:10336]
  (2S,3R)-3-hydroxybutane-1,2,3-tricarboxylate = 2-methyl-cis-aconitate + H2O [RHEA:17941]

Sub-pathway: succinate from succinyl-CoA (ligase route)
Step 1 of 1: succinate--CoA ligase (ADP-forming) (EC 6.2.1.5); succinate--CoA ligase (GDP-forming) (EC 6.2.1.4). Genes: sucD (EDC39_10385, A0A5D3WJU7), sucC (EDC39_10384, A0A5D3WLC8)
  succinate + ATP + CoA = succinyl-CoA + ADP + phosphate [RHEA:17661]
  GTP + succinate + CoA = succinyl-CoA + GDP + phosphate [RHEA:22120]

Not placed at a step:
Other members. Genes: EDC39_10519 (A0A5D3WIF8)

Pathway: tricarboxylic acid cycle (carbohydrate metabolism) in Geothermobacter ehrlichii.
